One subsystem of EMBL GEMs Alicyclobacillus macrosporangiidus CPP55, a genome-scale metabolic model of Alicyclobacillus macrosporangiidus CPP55: 9 reactions and 9 genes.
The model file names no subsystems; reactions are grouped by the subsystem or pathway that their identifiers have in BiGG, VMH, KEGG or MetaCyc, so a group may be only a fragment of its pathway.

- Acetate + ATP + CoA => Acetyl-CoA + AMP + Diphosphate in the cytosol. Acetyl-CoA synthetase (EC 6.2.1.1), encoded by WP_029423249.1.
- Acetate + Succinyl-CoA <=> Acetyl-CoA + Succinate in the cytosol. Succinyl-CoA:acetate CoA transferase (EC 2.8.3.18), encoded by WP_029420665.1 or WP_029421595.1.
- Acetol + H+ + NADPH => (S)-Propane-1,2-diol + NADP+ in the cytosol. Aldose reductase (acetol), no gene assigned.
- L-Lactate <=> D-Lactate in the cytosol. Lactate racemase (EC 5.1.2.1), encoded by WP_029421287.1.
- Reduced glutathione + D-Lactaldehyde + NAD+ <=> H+ + (R)-S-Lactoylglutathione + NADH in the cytosol. D-Lactaldehyde NAD+ oxidoreductase (glutathione-formylating), encoded by WP_029422400.1.
- H+ + Oxaloacetate => CO2 + Pyruvate in the cytosol. Oxaloacetate decarboxylase (EC 4.1.1.3), encoded by WP_029420628.1.
- H+ + Pyruvate => Acetaldehyde + CO2 in the cytosol. Pyruvate decarboxylase (EC 4.1.1.1), encoded by WP_029420669.1.
- Acetaldehyde + H+ + NADH => Ethanol + NAD+ in the cytosol. Alcohol dehydrogenase  reverse rxn  acetaldehyde   ethanol (EC 1.1.1.71), encoded by WP_029423425.1.
- Ethanol + NAD+ <=> Acetaldehyde + H+ + NADH in the cytosol. Alcohol dehydrogenase (ethanol) (EC 1.1.1.71), encoded by WP_029423425.1 or WP_035462092.1.

Genes: WP_029423249.1, WP_029423425.1, WP_035462092.1, WP_029421287.1, WP_029422400.1, WP_029420628.1, WP_029420669.1, WP_029420665.1, WP_029421595.1

Subsystem: Pyruvate metabolism